Organism: Streptomyces sviceus ATCC 29083. Proteins placed by automatic annotation (unreviewed entries).

Sub-pathway: dimethylallyl diphosphate from (2E)-4-hydroxy-3-methylbutenyl diphosphate
Step 1 of 1: 4-hydroxy-3-methylbut-2-enyl diphosphate reductase (EC 1.17.7.4). Genes: ispH (SSEG_04179, B5HXP4)
  dimethylallyl diphosphate + 2 oxidized [2Fe-2S]-[ferredoxin] + H2O = (2E)-4-hydroxy-3-methylbut-2-enyl diphosphate + 2 reduced [2Fe-2S]-[ferredoxin] + 2 H(+) [RHEA:24825]
  isopentenyl diphosphate + 2 oxidized [2Fe-2S]-[ferredoxin] + H2O = (2E)-4-hydroxy-3-methylbut-2-enyl diphosphate + 2 reduced [2Fe-2S]-[ferredoxin] + 2 H(+) [RHEA:24488]

Sub-pathway: dimethylallyl diphosphate from isopentenyl diphosphate
Step 1 of 1: isopentenyl-diphosphate Delta-isomerase (EC 5.3.3.2). Genes: idi (SSEG_02507, B5HSX2)
  isopentenyl diphosphate = dimethylallyl diphosphate [RHEA:23284]

Pathway: dimethylallyl diphosphate biosynthesis (isoprenoid biosynthesis) in Streptomyces sviceus ATCC 29083.
